EMBL GEMs Actinotignum schaalii CCUG 27420: Citric Acid Cycle
Organism: Actinotignum schaalii CCUG 27420
4 reactions and 4 genes.
The model file names no subsystems; reactions are grouped by the subsystem or pathway that their identifiers have in BiGG, VMH, KEGG or MetaCyc, so a group may be only a fragment of its pathway.

1. Oxoglutarate dehydrogenase (dihydrolipoamide S-succinyltransferase) (AKGDb), EC 2.3.1.61
   CoA + S Succinyldihydrolipoamide -> Succinyl-CoA + Dihydrolipoamide  (cytosol)
   Genes: sucB [WP_026428809_1]

2. Succinyl-CoA synthetase (ADP-forming) (SUCOAS), EC 6.2.1.5
   ATP + CoA + Succinate <-> ADP + Phosphate + Succinyl-CoA  (cytosol)

3. Fumarase (FUM), EC 4.2.1.2
   Fumarate + H2O <-> L-Malate  (cytosol)
   Genes: FB03_RS08620 [WP_026429193_1]

4. Malate dehydrogenase (MDH), EC 1.1.1.37
   L-Malate + NAD+ <-> H+ + NADH + Oxaloacetate  (cytosol)
   Genes: FB03_RS07230 [WP_026428978_1] or FB03_RS08865 [WP_081690140_1]